Carbohydrate-active enzymes of one genome, by CAZy family (locus or protein name [GenBank protein]).
Glycoside Hydrolases (GH) in 48 proteins; GlycosylTransferases (GT) in 39 proteins; Carbohydrate Esterases (CE) in 3 proteins; Carbohydrate-Binding Modules (CBM) in 11 proteins

GH1
  E4L53_05480 [QDF09828.1]
  E4L53_01695 [QDF09158.1]
GH3
  E4L53_15415 (BglX) [QDF11540.1]
  E4L53_10415 (NagZ) [QDF10669.1]
GH4
  E4L53_10980 [QDF10769.1]
  E4L53_22430 [QDF12742.1]
GH8
  E4L53_02555 (BcsZ) [QDF09300.1]
GH13
  E4L53_12245 (TreY) [QDF10998.1]
  E4L53_21600 (TreC) [QDF12601.1]
  E4L53_02260 [QDF09253.1]
  E4L53_14395 (AmyA) [QDF11367.1]
GH18+CBM5
  E4L53_20865 [QDF12478.1]
GH19
  E4L53_13925 (fragment) [QDF11285.1]
GH19+CBM73
  E4L53_19755 [QDF12281.1]
GH23
  E4L53_06480 (IagB) [QDF10003.1]
  E4L53_05145 (MltC) [QDF09766.1]
  E4L53_13535 (EmtA) [QDF11220.1]
  E4L53_07525 (MltF) [QDF10170.1]
  E4L53_22855 [QDF12817.1]
GH23+CBM50+CBM50
  E4L53_19620 (MltD) [QDF12260.1]
GH24
  E4L53_02625 (fragment) [QDF09312.1]
  E4L53_08610 [QDF13010.1]
  E4L53_16705 [QDF13069.1]
GH30
  E4L53_21725 (SrfJ) [QDF12624.1]
GH31
  E4L53_00480 [QDF08963.1]
  E4L53_01815 (YicI) [QDF09176.1]
GH33
  E4L53_10640 [QDF10709.1]
GH37
  E4L53_02635 (TreF) [QDF09314.1]
  E4L53_13520 [QDF13040.1]
GH43
  E4L53_20195 [QDF12365.1]
GH73
  E4L53_02265 [QDF09254.1]
  E4L53_10285 (FlgJ) [QDF10645.1]
GH102
  E4L53_05880 (MltA) [QDF09895.1]
GH103
  E4L53_06715 [QDF10049.1]
GH104
  E4L53_00150 [QDF08904.1]
GH105
  E4L53_14140 [QDF11325.1]
GH108
  E4L53_20875 [QDF12480.1]
GH127
  E4L53_02185 [QDF09239.1]
GH186
  E4L53_10125 (MdoG) [QDF10615.1]
  E4L53_12570 [QDF11056.1]
GHnc
  E4L53_01560 [QDF09134.1]
  E4L53_23660 [QDF13130.1]
  E4L53_24670 (fragment) [QDF13257.1]
  E4L53_10365 (YceG) [QDF10660.1]
GT1
  E4L53_07035 [QDF10097.1]
GT2
  E4L53_22925 [QDF12830.1]
  E4L53_02030 [QDF09211.1]
  E4L53_15130 (WcaE) [QDF11488.1]
  E4L53_16035 (ArnC) [QDF11649.1]
  E4L53_10130 (MdoH) [QDF10616.1]
  E4L53_02545 (BcsA) [QDF09298.1]
  E4L53_15150 (WcaA) [QDF11492.1]
GT4
  E4L53_15050 [QDF11473.1]
  E4L53_15075 (WcaL) [QDF11478.1]
  E4L53_01950 [QDF09199.1]
  E4L53_15140 (WcaC) [QDF11490.1]
  E4L53_15105 (WcaI) [QDF11484.1]
  E4L53_15045 [QDF11472.1]
GT5
  E4L53_02980 (GlgA) [QDF09376.1]
GT8
  E4L53_01980 (RfaJ) [QDF09202.1]
  E4L53_01975 (WaaO) [QDF09201.1]
GT9
  E4L53_01945 (RfaQ) [QDF09198.1]
  E4L53_02005 (RfaC) [QDF09206.1]
  E4L53_02010 (RfaF) [QDF09207.1]
GT19
  E4L53_19780 (LpxB) [QDF12286.1]
GT26
  E4L53_00925 (RffM) [QDF09031.1]
GT28
  E4L53_20310 (MurG) [QDF12384.1]
GT30
  E4L53_01940 [QDF09197.1]
GT35
  E4L53_03050 (MalP) [QDF09389.1]
  E4L53_02985 [QDF09377.1]
GT51
  E4L53_07710 (PbpC) (fragment) [QDF13000.1]
  E4L53_19980 (MrcB) [QDF12324.1]
  E4L53_04000 (MtgA) [QDF09564.1]
  E4L53_03155 (MrcA) [QDF09409.1]
GT56
  E4L53_00935 [QDF09033.1]
GT73
  E4L53_01990 (WaaZ) [QDF09204.1]
GT119
  E4L53_17585 (MrdB) [QDF11917.1]
GT120
  E4L53_00930 (WzyE) [QDF09032.1]
GT121
  E4L53_02000 (RfaL) [QDF09205.1]
GT122
  E4L53_15060 [QDF11475.1]
GTnc
  E4L53_16670 [QDF11763.1]
  E4L53_15055 [QDF11474.1]
  E4L53_23160 [QDF12869.1]
CE8
  E4L53_16915 [QDF11804.1]
CE9
  E4L53_17365 (NagA) [QDF11882.1]
CE11
  E4L53_20280 (LpxC) [QDF12378.1]
CBM34+GH13
  E4L53_18815 (MalZ) [QDF12125.1]
CBM48+GH13
  E4L53_12250 (TreZ) [QDF10999.1]
  E4L53_02970 (GlgX) [QDF09374.1]
  E4L53_02965 (GlgB) [QDF09373.1]
CBM50
  E4L53_05545 [QDF09841.1]
  E4L53_06925 (LysM) [QDF10077.1]
  E4L53_14030 (MepM) [QDF11305.1]
  E4L53_06230 (NlpD) [QDF09960.1]

The entry described above is Salmonella enterica FARPER-219.